Fatty acid biosynthesis - Campylobacter jejuni subsp. jejuni NCTC 11168 = ATCC 700819
KEGG pathway cje00061
Organism: Campylobacter jejuni subsp. jejuni NCTC 11168 = ATCC 700819 (Prokaryotes > Bacteria > Campylobacterota > Campylobacter)
Projected from a reference pathway through KEGG orthologs, so not all of it need apply to this organism.
Class: Metabolism > Lipid metabolism

## Fatty acid biosynthesis, elongation (module M00083, complete in this genome)
1. Acetyl-[acyl-carrier protein] + Malonyl-[acyl-carrier protein] => Acetoacetyl-[acp]. Acetyl-[acyl-carrier protein] + Malonyl-[acyl-carrier protein] <=> Acetoacetyl-[acp] + CO2 + Acyl-carrier protein (R04355, EC 2.3.1.179). Catalysed by 3-oxoacyl-[acyl-carrier-protein] synthase II: fabF (Cj0442).
2. Acetoacetyl-[acp] <=> (3R)-3-Hydroxybutanoyl-[acyl-carrier protein]. (3R)-3-Hydroxybutanoyl-[acyl-carrier protein] + NADP+ <=> Acetoacetyl-[acp] + NADPH + H+ (R04533, EC 1.1.1.100). Catalysed by 3-oxoacyl-[acyl-carrier protein] reductase: fabG (Cj0435).
3. (3R)-3-Hydroxybutanoyl-[acyl-carrier protein] <=> But-2-enoyl-[acyl-carrier protein]. (3R)-3-Hydroxybutanoyl-[acyl-carrier protein] <=> But-2-enoyl-[acyl-carrier protein] + H2O (R04428, EC 4.2.1.59). Catalysed by 3-hydroxyacyl-[acyl-carrier-protein] dehydratase: fabZ (Cj0273).
4. But-2-enoyl-[acyl-carrier protein] <=> Butyryl-[acp]. Butyryl-[acp] + NAD+ <=> But-2-enoyl-[acyl-carrier protein] + NADH + H+ (R04429, EC 1.3.1.9). Catalysed by enoyl-[acyl-carrier protein] reductase I: fabI (Cj1400c). Alternatively: Butyryl-[acp] + NADP+ <=> But-2-enoyl-[acyl-carrier protein] + NADPH + H+ (R04430, EC 1.3.1.10). Catalysed by enoyl-[acyl-carrier protein] reductase I: fabI.
5. Butyryl-[acp] + Malonyl-[acyl-carrier protein] => 3-Oxohexanoyl-[acp]. Butyryl-[acp] + Malonyl-[acyl-carrier protein] <=> 3-Oxohexanoyl-[acp] + CO2 + Acyl-carrier protein (R04952, EC 2.3.1.179). Catalysed by 3-oxoacyl-[acyl-carrier-protein] synthase II: fabF.
6. 3-Oxohexanoyl-[acp] <=> (3R)-3-Hydroxyhexanoyl-[acyl-carrier protein]. (3R)-3-Hydroxyhexanoyl-[acyl-carrier protein] + NADP+ <=> 3-Oxohexanoyl-[acp] + NADPH + H+ (R04953, EC 1.1.1.100). Catalysed by 3-oxoacyl-[acyl-carrier protein] reductase: fabG.
7. (3R)-3-Hydroxyhexanoyl-[acyl-carrier protein] <=> trans-Hex-2-enoyl-[acp]. (3R)-3-Hydroxyhexanoyl-[acyl-carrier protein] <=> trans-Hex-2-enoyl-[acp] + H2O (R04954, EC 4.2.1.59). Catalysed by 3-hydroxyacyl-[acyl-carrier-protein] dehydratase: fabZ.
8. trans-Hex-2-enoyl-[acp] <=> Hexanoyl-[acp]. Hexanoyl-[acp] + NAD+ <=> trans-Hex-2-enoyl-[acp] + NADH + H+ (R04955, EC 1.3.1.9). Catalysed by enoyl-[acyl-carrier protein] reductase I: fabI. Alternatively: Hexanoyl-[acp] + NADP+ <=> trans-Hex-2-enoyl-[acp] + NADPH + H+ (R04956, EC 1.3.1.10). Catalysed by enoyl-[acyl-carrier protein] reductase I: fabI.
9. Hexanoyl-[acp] + Malonyl-[acyl-carrier protein] => 3-Oxooctanoyl-[acp]. Hexanoyl-[acp] + Malonyl-[acyl-carrier protein] <=> 3-Oxooctanoyl-[acp] + CO2 + Acyl-carrier protein (R04957, EC 2.3.1.179). Catalysed by 3-oxoacyl-[acyl-carrier-protein] synthase II: fabF.
10. 3-Oxooctanoyl-[acp] <=> (3R)-3-Hydroxyoctanoyl-[acyl-carrier protein]. (3R)-3-Hydroxyoctanoyl-[acyl-carrier protein] + NADP+ <=> 3-Oxooctanoyl-[acp] + NADPH + H+ (R04536, EC 1.1.1.100). Catalysed by 3-oxoacyl-[acyl-carrier protein] reductase: fabG.
11. (3R)-3-Hydroxyoctanoyl-[acyl-carrier protein] <=> trans-Oct-2-enoyl-[acp]. (3R)-3-Hydroxyoctanoyl-[acyl-carrier protein] <=> trans-Oct-2-enoyl-[acp] + H2O (R04537, EC 4.2.1.59). Catalysed by 3-hydroxyacyl-[acyl-carrier-protein] dehydratase: fabZ.
12. trans-Oct-2-enoyl-[acp] <=> Octanoyl-[acp]. Octanoyl-[acp] + NAD+ <=> trans-Oct-2-enoyl-[acp] + NADH + H+ (R04958, EC 1.3.1.9). Catalysed by enoyl-[acyl-carrier protein] reductase I: fabI. Alternatively: Octanoyl-[acp] + NADP+ <=> trans-Oct-2-enoyl-[acp] + NADPH + H+ (R04959, EC 1.3.1.10). Catalysed by enoyl-[acyl-carrier protein] reductase I: fabI.
13. Octanoyl-[acp] + Malonyl-[acyl-carrier protein] => 3-Oxodecanoyl-[acp]. Octanoyl-[acp] + Malonyl-[acyl-carrier protein] <=> 3-Oxodecanoyl-[acp] + CO2 + Acyl-carrier protein (R04960, EC 2.3.1.179). Catalysed by 3-oxoacyl-[acyl-carrier-protein] synthase II: fabF.
14. 3-Oxodecanoyl-[acp] <=> (3R)-3-Hydroxydecanoyl-[acyl-carrier protein]. (3R)-3-Hydroxydecanoyl-[acyl-carrier protein] + NADP+ <=> 3-Oxodecanoyl-[acp] + NADPH (R04534, EC 1.1.1.100). Catalysed by 3-oxoacyl-[acyl-carrier protein] reductase: fabG.
15. (3R)-3-Hydroxydecanoyl-[acyl-carrier protein] <=> trans-Dec-2-enoyl-[acp]. (3R)-3-Hydroxydecanoyl-[acyl-carrier protein] <=> trans-Dec-2-enoyl-[acp] + H2O (R04535, EC 4.2.1.59). Catalysed by 3-hydroxyacyl-[acyl-carrier-protein] dehydratase: fabZ.
16. trans-Dec-2-enoyl-[acp] <=> Decanoyl-[acp]. Decanoyl-[acp] + NAD+ <=> trans-Dec-2-enoyl-[acp] + NADH + H+ (R04961, EC 1.3.1.9). Catalysed by enoyl-[acyl-carrier protein] reductase I: fabI. Alternatively: Decanoyl-[acp] + NADP+ <=> trans-Dec-2-enoyl-[acp] + NADPH + H+ (R04962, EC 1.3.1.10). Catalysed by enoyl-[acyl-carrier protein] reductase I: fabI.
17. Decanoyl-[acp] + Malonyl-[acyl-carrier protein] => 3-Oxododecanoyl-[acp]. Decanoyl-[acp] + Malonyl-[acyl-carrier protein] <=> 3-Oxododecanoyl-[acp] + CO2 + Acyl-carrier protein (R04963, EC 2.3.1.179). Catalysed by 3-oxoacyl-[acyl-carrier-protein] synthase II: fabF.
18. 3-Oxododecanoyl-[acp] <=> (3R)-3-Hydroxydodecanoyl-[acyl-carrier protein]. (3R)-3-Hydroxydodecanoyl-[acyl-carrier protein] + NADP+ <=> 3-Oxododecanoyl-[acp] + NADPH + H+ (R04964, EC 1.1.1.100). Catalysed by 3-oxoacyl-[acyl-carrier protein] reductase: fabG.
19. (3R)-3-Hydroxydodecanoyl-[acyl-carrier protein] <=> trans-Dodec-2-enoyl-[acp]. (3R)-3-Hydroxydodecanoyl-[acyl-carrier protein] <=> trans-Dodec-2-enoyl-[acp] + H2O (R04965, EC 4.2.1.59). Catalysed by 3-hydroxyacyl-[acyl-carrier-protein] dehydratase: fabZ.
20. trans-Dodec-2-enoyl-[acp] <=> Dodecanoyl-[acyl-carrier protein]. Dodecanoyl-[acyl-carrier protein] + NAD+ <=> trans-Dodec-2-enoyl-[acp] + NADH + H+ (R04724, EC 1.3.1.9). Catalysed by enoyl-[acyl-carrier protein] reductase I: fabI. Alternatively: Dodecanoyl-[acyl-carrier protein] + NADP+ <=> trans-Dodec-2-enoyl-[acp] + NADPH + H+ (R04725, EC 1.3.1.10). Catalysed by enoyl-[acyl-carrier protein] reductase I: fabI.
21. Dodecanoyl-[acyl-carrier protein] + Malonyl-[acyl-carrier protein] => 3-Oxotetradecanoyl-[acp]. Dodecanoyl-[acyl-carrier protein] + Malonyl-[acyl-carrier protein] <=> 3-Oxotetradecanoyl-[acp] + CO2 + Acyl-carrier protein (R04726, EC 2.3.1.179). Catalysed by 3-oxoacyl-[acyl-carrier-protein] synthase II: fabF.
22. 3-Oxotetradecanoyl-[acp] <=> (3R)-3-Hydroxytetradecanoyl-[acyl-carrier protein]. (3R)-3-Hydroxytetradecanoyl-[acyl-carrier protein] + NADP+ <=> 3-Oxotetradecanoyl-[acp] + NADPH + H+ (R04566, EC 1.1.1.100). Catalysed by 3-oxoacyl-[acyl-carrier protein] reductase: fabG.
23. (3R)-3-Hydroxytetradecanoyl-[acyl-carrier protein] <=> trans-Tetradec-2-enoyl-[acp]. (3R)-3-Hydroxytetradecanoyl-[acyl-carrier protein] <=> trans-Tetradec-2-enoyl-[acp] + H2O (R04568, EC 4.2.1.59). Catalysed by 3-hydroxyacyl-[acyl-carrier-protein] dehydratase: fabZ.
24. trans-Tetradec-2-enoyl-[acp] <=> Tetradecanoyl-[acp]. Tetradecanoyl-[acp] + NAD+ <=> trans-Tetradec-2-enoyl-[acp] + NADH + H+ (R04966, EC 1.3.1.9). Catalysed by enoyl-[acyl-carrier protein] reductase I: fabI. Alternatively: Tetradecanoyl-[acp] + NADP+ <=> trans-Tetradec-2-enoyl-[acp] + NADPH + H+ (R04967, EC 1.3.1.10). Catalysed by enoyl-[acyl-carrier protein] reductase I: fabI.
25. Tetradecanoyl-[acp] + Malonyl-[acyl-carrier protein] => 3-Oxohexadecanoyl-[acp]. Tetradecanoyl-[acp] + Malonyl-[acyl-carrier protein] <=> 3-Oxohexadecanoyl-[acp] + CO2 + Acyl-carrier protein (R04968, EC 2.3.1.179). Catalysed by 3-oxoacyl-[acyl-carrier-protein] synthase II: fabF.
26. 3-Oxohexadecanoyl-[acp] <=> (3R)-3-Hydroxypalmitoyl-[acyl-carrier protein]. (3R)-3-Hydroxypalmitoyl-[acyl-carrier protein] + NADP+ <=> 3-Oxohexadecanoyl-[acp] + NADPH + H+ (R04543, EC 1.1.1.100). Catalysed by 3-oxoacyl-[acyl-carrier protein] reductase: fabG.
27. (3R)-3-Hydroxypalmitoyl-[acyl-carrier protein] <=> trans-Hexadec-2-enoyl-[acp]. (3R)-3-Hydroxypalmitoyl-[acyl-carrier protein] <=> trans-Hexadec-2-enoyl-[acp] + H2O (R04544, EC 4.2.1.59). Catalysed by 3-hydroxyacyl-[acyl-carrier-protein] dehydratase: fabZ.
28. trans-Hexadec-2-enoyl-[acp] <=> Hexadecanoyl-[acp]. Hexadecanoyl-[acp] + NAD+ <=> trans-Hexadec-2-enoyl-[acp] + NADH + H+ (R04969, EC 1.3.1.9). Catalysed by enoyl-[acyl-carrier protein] reductase I: fabI. Alternatively: Hexadecanoyl-[acp] + NADP+ <=> trans-Hexadec-2-enoyl-[acp] + NADPH + H+ (R04970, EC 1.3.1.10). Catalysed by enoyl-[acyl-carrier protein] reductase I: fabI.

## Fatty acid biosynthesis, initiation (module M00082, complete in this genome)
1. Acetyl-CoA <=> Malonyl-CoA. ATP + Acetyl-CoA + HCO3- <=> ADP + Orthophosphate + Malonyl-CoA (R00742, EC 6.4.1.2). Catalysed by acetyl-CoA carboxylase, biotin carboxylase subunit: accC (Cj1290c); acetyl-CoA carboxylase carboxyl transferase subunit alpha: accA (Cj0443); acetyl-CoA carboxylase carboxyl transferase subunit beta: accD (Cj0127c); acetyl-CoA carboxylase biotin carboxyl carrier protein: accB (Cj1291c).
2. Malonyl-CoA => Malonyl-[acyl-carrier protein]. Malonyl-CoA + Acyl-carrier protein <=> CoA + Malonyl-[acyl-carrier protein] (R01626, EC 2.3.1.39). Catalysed by [acyl-carrier-protein] S-malonyltransferase: fabD (Cj0116).
3. From the substrate of step 1: Acetyl-CoA => Acetyl-[acyl-carrier protein]. Reaction R01624. No gene is listed for this step.
4. Acetyl-[acyl-carrier protein] + Malonyl-[acyl-carrier protein] => Acetoacetyl-[acp]. Reaction R04355 (fabF), as in step 1 of module M00083.
* Alternative to steps 3-4: Acetyl-CoA + Malonyl-[acyl-carrier protein] => Acetoacetyl-[acp]. Acetyl-CoA + Malonyl-[acyl-carrier protein] <=> Acetoacetyl-[acp] + CoA + CO2 (R10707, EC 2.3.1.180). Catalysed by 3-oxoacyl-[acyl-carrier-protein] synthase III: fabH (Cj0328c), fabH2 (Cj1303).

## Further reactions
* Acyl-[acyl-carrier protein] + Malonyl-[acyl-carrier protein] => 3-Oxoacyl-[acyl-carrier protein]. Acyl-[acyl-carrier protein] + Malonyl-[acyl-carrier protein] <=> 3-Oxoacyl-[acyl-carrier protein] + CO2 + Acyl-carrier protein (R02768, EC 2.3.1.179). Catalysed by 3-oxoacyl-[acyl-carrier-protein] synthase II: fabF.
* 3-Oxoacyl-[acyl-carrier protein] <=> (3R)-3-Hydroxyacyl-[acyl-carrier protein]. (3R)-3-Hydroxyacyl-[acyl-carrier protein] + NADP+ <=> 3-Oxoacyl-[acyl-carrier protein] + NADPH + H+ (R02767, EC 1.1.1.100). Catalysed by 3-oxoacyl-[acyl-carrier protein] reductase: fabG.
* (3R)-3-Hydroxyacyl-[acyl-carrier protein] <=> trans-2,3-Dehydroacyl-[acyl-carrier protein]. (3R)-3-Hydroxyacyl-[acyl-carrier protein] <=> trans-2,3-Dehydroacyl-[acyl-carrier protein] + H2O (R10208, EC 4.2.1.59). Catalysed by 3-hydroxyacyl-[acyl-carrier-protein] dehydratase: fabZ.
* trans-2,3-Dehydroacyl-[acyl-carrier protein] <=> Acyl-[acyl-carrier protein]. Acyl-[acyl-carrier protein] + NAD+ <=> trans-2,3-Dehydroacyl-[acyl-carrier protein] + NADH + H+ (R01403, EC 1.3.1.9). Catalysed by enoyl-[acyl-carrier protein] reductase I: fabI.
* trans-2,3-Dehydroacyl-[acyl-carrier protein] <=> Acyl-[acyl-carrier protein]. Acyl-[acyl-carrier protein] + NADP+ <=> trans-2,3-Dehydroacyl-[acyl-carrier protein] + NADPH + H+ (R01404, EC 1.3.1.10). Catalysed by enoyl-[acyl-carrier protein] reductase I: fabI.
* Hexadecanoyl-[acp] + Malonyl-[acyl-carrier protein] => 3-Oxostearoyl-[acp]. Hexadecanoyl-[acp] + Malonyl-[acyl-carrier protein] <=> 3-Oxostearoyl-[acp] + Acyl-carrier protein + CO2 (R07762, EC 2.3.1.179). Catalysed by 3-oxoacyl-[acyl-carrier-protein] synthase II: fabF.
* 3-Oxostearoyl-[acp] <=> (3R)-3-Hydroxyoctadecanoyl-[acyl-carrier protein]. 3-Oxostearoyl-[acp] + NADPH + H+ <=> (3R)-3-Hydroxyoctadecanoyl-[acyl-carrier protein] + NADP+ (R07763, EC 1.1.1.100). Catalysed by 3-oxoacyl-[acyl-carrier protein] reductase: fabG.
* (3R)-3-Hydroxyoctadecanoyl-[acyl-carrier protein] <=> (2E)-Octadecenoyl-[acp]. (3R)-3-Hydroxyoctadecanoyl-[acyl-carrier protein] <=> (2E)-Octadecenoyl-[acp] + H2O (R07764, EC 2.3.1.-, 4.2.1.-). Catalysed by 3-hydroxyacyl-[acyl-carrier-protein] dehydratase: fabZ.
* (2E)-Octadecenoyl-[acp] <=> Octadecanoyl-[acyl-carrier protein]. (2E)-Octadecenoyl-[acp] + NADH + H+ <=> Octadecanoyl-[acyl-carrier protein] + NAD+ (R07765, EC 1.3.1.9). Catalysed by enoyl-[acyl-carrier protein] reductase I: fabI.

## Modules complete in this genome
* Fatty acid biosynthesis, initiation (M00082)
* Fatty acid biosynthesis, elongation (M00083)
